Adenosylcobalamin biosynthesis in Rhizobium subbaraonis

Class: Cofactor biosynthesis. Proteins placed by automatic annotation (unreviewed entries).

Sub-pathway: cob(II)yrinate a,c-diamide from precorrin-2 (aerobic route)
Step 9 of 10: hydrogenobyrinic acid a,c-diamide synthase (glutamine-hydrolyzing) (EC 6.3.5.9). Genes: cobB (SAMN05892877_110176, A0A285ULP3)
  hydrogenobyrinate + 2 L-glutamine + 2 ATP + 2 H2O = hydrogenobyrinate a,c-diamide + 2 L-glutamate + 2 ADP + 2 phosphate + 2 H(+) [RHEA:12544]

Sub-pathway: adenosylcobalamin from cob(II)yrinate a,c-diamide
Step 2 of 7: corrinoid adenosyltransferase (EC 2.5.1.17). Genes: SAMN05892877_110183 (A0A285UN91), SAMN05892877_111217 (A0A285UPF6)
  2 cob(II)yrinate a,c diamide + reduced [electron-transfer flavoprotein] + 2 ATP = 2 adenosylcob(III)yrinate a,c-diamide + 2 triphosphate + oxidized [electron-transfer flavoprotein] + 3 H(+) [RHEA:11528]
  2 cob(II)alamin + reduced [electron-transfer flavoprotein] + 2 ATP = 2 adenosylcob(III)alamin + 2 triphosphate + oxidized [electron-transfer flavoprotein] + 3 H(+) [RHEA:28671]
Step 5 of 7: adenosylcobinamide-phosphate guanylyltransferase (EC 2.7.7.62); adenosylcobinamide kinase (EC 2.7.1.156). Genes: SAMN05892877_110187 (A0A285UMF2)
  adenosylcob(III)inamide phosphate + GTP + H(+) = adenosylcob(III)inamide-GDP + diphosphate [RHEA:22712]
  adenosylcob(III)inamide + ATP = adenosylcob(III)inamide phosphate + ADP + H(+) [RHEA:15769]
  adenosylcob(III)inamide + GTP = adenosylcob(III)inamide phosphate + GDP + H(+) [RHEA:15765]
Step 7 of 7: adenosylcobinamide-GDP ribazoletransferase (EC 2.7.8.26). Genes: cobS (SAMN05892877_10594, A0A285UCP8)
  alpha-ribazole 5'-phosphate + adenosylcob(III)inamide-GDP = adenosylcob(III)alamin 5'-phosphate + GMP + H(+) [RHEA:23560]
  alpha-ribazole + adenosylcob(III)inamide-GDP = adenosylcob(III)alamin + GMP + H(+) [RHEA:16049]

Not placed at a step:
Member: threonine-phosphate decarboxylase (EC 4.1.1.81). Genes: SAMN05892877_110175 (A0A285ULZ8)
  O-phospho-L-threonine + H(+) = (R)-1-aminopropan-2-yl phosphate + CO2 [RHEA:11492]
Other members. Genes: SAMN05892877_104286 (A0A285U750), SAMN05892877_104281 (A0A285U754), SAMN05892877_104284 (A0A285U755), SAMN05892877_104285 (A0A285U7W0), SAMN05892877_104282 (A0A285U8P0), SAMN05892877_104283 (A0A285UBS8), cobQ (SAMN05892877_110191, A0A285ULS4), cobD (SAMN05892877_110174, A0A285ULU5)
